Organism: Buchnera aphidicola (Thelaxes californica). Proteins placed by automatic annotation (unreviewed entries).

Sub-pathway: D-ribose 5-phosphate from D-ribulose 5-phosphate (non-oxidative stage)
Step 1 of 1: ribose-5-phosphate isomerase (EC 5.3.1.6). Genes: rpiA (D9V80_01595, A0A4D6YLJ6)
  aldehydo-D-ribose 5-phosphate = D-ribulose 5-phosphate [RHEA:14657]

Sub-pathway: D-glyceraldehyde 3-phosphate and beta-D-fructose 6-phosphate from D-ribose 5-phosphate and D-xylulose 5-phosphate (non-oxidative stage)
Step 2 of 3: transaldolase (EC 2.2.1.2). Genes: tal (D9V80_00410, A0A4D6YJH7)
  D-sedoheptulose 7-phosphate + D-glyceraldehyde 3-phosphate = D-erythrose 4-phosphate + beta-D-fructose 6-phosphate [RHEA:17053]

Sub-pathway: D-ribulose 5-phosphate from D-glucose 6-phosphate (oxidative stage)
Step 1 of 3: glucose-6-phosphate dehydrogenase (NADP(+)) (EC 1.1.1.49); glucose-6-phosphate dehydrogenase [NAD(P)(+)] (EC 1.1.1.363). Genes: zwf (D9V80_01225, A0A4D6YLB8)
  D-glucose 6-phosphate + NADP(+) = 6-phospho-D-glucono-1,5-lactone + NADPH + H(+) [RHEA:15841]
Step 3 of 3: phosphogluconate dehydrogenase (NADP(+)-dependent, decarboxylating) (EC 1.1.1.44). Genes: gnd (D9V80_00480, A0A4D6YNM5)
  6-phospho-D-gluconate + NADP(+) = D-ribulose 5-phosphate + CO2 + NADPH [RHEA:10116]

Pathway: pentose phosphate pathway (carbohydrate degradation) in Buchnera aphidicola (Thelaxes californica).
